Organism: Erigeron canadensis
Source: MapMan bin assignment (PLAZA 5.0)

MuvB/DREAM regulatory complexes (12):
ECA233G1525, ECA233G2821, ECA233G2935, ECA233G3126, ECA233G5124, ECA236G2062, ECA238G0159, ECA238G2343, ECA238G3851, ECA240G4062, ECA246G4591, ECA248G1100

Key regulator (1):
ECA246G4717

Transcription factor (2):
ECA246G1688 ECA246G3847

Regulatory kinase (1):
ECA236G2131

Regulatory factor (1):
ECA247G4082

Regulatory helicase (1):
ECA232G0385

MapMan bin: Cell cycle organisation > cell cycle control > regulation
Identifier: 13.1.2
Parent bin: Cell cycle organisation > cell cycle control
Child terms with annotated genes: Cell cycle organisation > cell cycle control > regulation > MuvB/DREAM regulatory complexes (12); Cell cycle organisation > cell cycle control > regulation > key regulator (RBR) (1); Cell cycle organisation > cell cycle control > regulation > transcription factor (DEL) (2); Cell cycle organisation > cell cycle control > regulation > regulatory kinase (WEE1) (1); Cell cycle organisation > cell cycle control > regulation > regulatory factor (FBL17) (1); Cell cycle organisation > cell cycle control > regulation > regulatory helicase (RTEL) (1)
